Organism: Lentilactobacillus kosonis. Proteins placed by automatic annotation (unreviewed entries).

Sub-pathway: chorismate from D-erythrose 4-phosphate and phosphoenolpyruvate
Step 2 of 7: 3-dehydroquinate synthase (EC 4.2.3.4). Genes: aroB (NBRC111893_637, A0A401FJT7)
  7-phospho-2-dehydro-3-deoxy-D-arabino-heptonate = 3-dehydroquinate + phosphate [RHEA:21968]
Step 3 of 7: 3-dehydroquinate dehydratase (EC 4.2.1.10). Genes: aroD (NBRC111893_374, A0A401FIV2)
  3-dehydroquinate = 3-dehydroshikimate + H2O [RHEA:21096]
Step 4 of 7: shikimate dehydrogenase (NADP(+)) (EC 1.1.1.25). Genes: aroE (NBRC111893_2086, A0A401FNI2)
  shikimate + NADP(+) = 3-dehydroshikimate + NADPH + H(+) [RHEA:17737]
Step 5 of 7: shikimate kinase (EC 2.7.1.71). Genes: aroK (NBRC111893_2087, A0A401FP00)
  shikimate + ATP = 3-phosphoshikimate + ADP + H(+) [RHEA:13121]
Step 7 of 7: chorismate synthase (EC 4.2.3.5). Genes: aroC (NBRC111893_2091, A0A401FNH9)
  5-O-(1-carboxyvinyl)-3-phosphoshikimate = chorismate + phosphate [RHEA:21020]

Pathway: chorismate biosynthesis (metabolic intermediate biosynthesis) in Lentilactobacillus kosonis.
